A pathway in Rattus norvegicus.

Steps of the pathway:
- (Mst1, Stk3, Rassf5, Rac1, Knstrn, Fyb1, Itgal) -> Itgal [leukocyte] (dashed line)
- Itgal [intracellular vesicle] -> Itgal [leukocyte] (dashed line)
- (Mst1 {P}, Stk3 {P}, Sav1 {P}) -> Itgal [leukocyte] (dashed line)
- (Mst1 {P}, Stk3 {P}, Sav1 {P}) -> (Mob1a {P}, Ndrg1 {P}, Stk38l {P}) (dashed line)
- (Mst1 {P}, Stk3 {P}, Sav1 {P}) -> (Lats1 {P}, Lats2 {P}, Mob1a {P})
- (Mob1a {P}, Ndrg1 {P}, Stk38l {P}) -> (Fermt3, Itgal) (dashed line)
- (Lats1 {P}, Lats2 {P}, Mob1a {P}) -> Itgal [leukocyte] (dashed line)
- (Lats1 {P}, Lats2 {P}, Mob1a {P}) -| (Yap1 {P}, Ywhaq {P}, Wwtr1 {P})
- (Yap1 {P}, Ywhaq {P}, Wwtr1 {P}) -> (Yap1, Wwtr1, Tead1, Tead2, Tead3, Tead4) (dashed line)
- (Yap1, Wwtr1, Tead1, Tead2, Tead3, Tead4) -> Immune-related genes [nucleus]
- (Yap1, Wwtr1, Tead1, Tead2, Tead3, Tead4) -| Prdm1 [nucleus] (dashed line)
- Foxp3 [nucleus] -> T.reg Phenotype [nucleus]

Also drawn, without a connecting line: Rab13 [intracellular vesicle]; Mst1 [intracellular vesicle]; Stk3 [intracellular vesicle]; Fermt3 [leukocyte]; Itgal [leukocyte]

Gene products (35): Yap1, Ywhaq, Wwtr1, Lats1, Lats2, Mob1a, Mst1, Stk3, Sav1, Ndrg1, Stk38l, Foxo6, Foxo4, Foxo1, Foxo3, Foxp3, Tead1, Rassf5, Rac1, Fermt3, Knstrn, Fyb1, Rab13, Prdm1, RAP1, Rhoa, Ccr7, Cd19, Mir21, Lpl, Mapk14, Itgal, Tead2, Tead3, Tead4

This is the pathway: Leukocyte-intrinsic Hippo pathway functions
Rattus norvegicus pathway, WikiPathways WP4542
This pathway was inferred from Homo sapiens pathway WP4542.gpml (WP4542_r138771) with a 98.0% conversion rate.
Classified as: cancer; T cell; leukocyte; Hippo signaling pathway; immune response pathway

The Hippo signaling pathway can regulate T lymphocyte proliferation and survival, giving rise to implications for cancer and immunology.

Solid lines: direct interactions
Dotted lines: indirect (or not fully delineated) mechanisms

Linked pathways: Lymphocyte motility, migration, thymic egress
Diagram labels: Intracellular vesicle; Leukocyte; Nucleus
References:
- Taha Z et al. (2018) The Hippo Pathway: Immunity and Cancer. Cancers (Basel). PMID 29597279